# Multi-process regulation > calcium-dependent signalling > SnRK2-interacting calcium sensor activities > SCS-clade calcium sensor

Organism: Lotus japonicus
Source: MapMan bin assignment (PLAZA 5.0)

Genes assigned to this bin (1):
- Lj1g0004015

Identifier: 27.7.3.1
Parent bin: Multi-process regulation > calcium-dependent signalling > SnRK2-interacting calcium sensor activities
